A KEGG organism pathway
Organism: Chamaea fasciata (wrentit) (Eukaryotes > Animals > Birds > Passeriformes)
Genes are placed on KEGG's reference pathway by orthology. The organism may not use every step.
Only part of this genome's gene assignments is listed here.

Reaction sequence 1:
(1) Choline => Betaine aldehyde. Choline + Acceptor <=> Betaine aldehyde + Reduced acceptor (R01025, EC 1.1.99.1). Catalysed by choline dehydrogenase: CHDH (136296489).
(2) Betaine aldehyde => Betaine. Betaine aldehyde + NAD+ + H2O <=> Betaine + NADH + 2 H+ (R02565, EC 1.2.1.8). Catalysed by aldehyde dehydrogenase family 7 member A1: ALDH7A1 (136288360). Alternatively: Betaine aldehyde + NADP+ + H2O <=> Betaine + NADPH + 2 H+ (R02566, EC 1.2.1.8). Catalysed by aldehyde dehydrogenase family 7 member A1: ALDH7A1.

Reaction sequence 2:
(1) Betaine => N,N-Dimethylglycine. Betaine + L-Homocysteine <=> N,N-Dimethylglycine + L-Methionine (R02821, EC 2.1.1.5). Catalysed by betaine-homocysteine S-methyltransferase: 136288289.
(2) N,N-Dimethylglycine => Sarcosine. N,N-Dimethylglycine + Tetrahydrofolate + Electron-transferring flavoprotein <=> Sarcosine + 5,10-Methylenetetrahydrofolate + Reduced electron-transferring flavoprotein (R01565, EC 1.5.8.4). Catalysed by dimethylglycine dehydrogenase: DMGDH (136288290).
(3) Sarcosine => Glycine. Sarcosine + Tetrahydrofolate + Electron-transferring flavoprotein <=> Glycine + 5,10-Methylenetetrahydrofolate + Reduced electron-transferring flavoprotein (R00611, EC 1.5.8.3). Catalysed by sarcosine dehydrogenase: SARDH (136299550).

Reaction sequence 3 (genes listed for only part of it):
(1) L-Methionine => S-Adenosyl-L-methionine. Orthophosphate + Diphosphate + S-Adenosyl-L-methionine <=> ATP + L-Methionine + H2O (R00177, EC 2.5.1.6). Catalysed by S-adenosylmethionine synthetase: MAT1A (136294096), MAT2B (136297335), MAT2A (136302658).
(2) S-Adenosyl-L-methionine => S-Adenosyl-L-homocysteine. S-Adenosyl-L-methionine + DNA cytosine <=> S-Adenosyl-L-homocysteine + 5-Methylcytosine in DNA (R04858, EC 2.1.1.37). Catalysed by DNA (cytosine-5)-methyltransferase 1: DNMT1 (136304839); DNA (cytosine-5)-methyltransferase 3: DNMT3A (136287440).
(3) S-Adenosyl-L-homocysteine => L-Homocysteine. S-Adenosyl-L-homocysteine + H2O <=> Adenosine + L-Homocysteine (R00192, EC 3.13.2.1). Catalysed by adenosylhomocysteinase: AHCY (136298294), AHCYL1 (136301042).
(4) L-Serine + L-Homocysteine => L-Cystathionine. Reaction R01290.

Reaction sequence 4 (genes listed for only part of it):
(1) Tetrahydrofolate <=> 5,10-Methylenetetrahydrofolate. 5,10-Methylenetetrahydrofolate + Glycine + H2O <=> Tetrahydrofolate + L-Serine (R00945, EC 2.1.2.1). Catalysed by glycine hydroxymethyltransferase: SHMT1 (136297666), SHMT2 (136303797).
(2) 5,10-Methylenetetrahydrofolate <=> 5,10-Methenyltetrahydrofolate. Reaction R01220 or R01218.
(3) 5,10-Methenyltetrahydrofolate <=> 10-Formyltetrahydrofolate. Reaction R01655.
(4) 10-Formyltetrahydrofolate <=> Tetrahydrofolate. Tetrahydrofolate + Formate + ATP <=> ADP + Orthophosphate + 10-Formyltetrahydrofolate (R00943, EC 6.3.4.3). Catalysed by monofunctional C1-tetrahydrofolate synthase, mitochondrial: MTHFD1L (136286936).

Further reactions:
- 5-Methyltetrahydrofolate <=> Tetrahydrofolate. 5-Methyltetrahydrofolate + L-Homocysteine <=> Tetrahydrofolate + L-Methionine (R00946, EC 2.1.1.13). Catalysed by 5-methyltetrahydrofolate--homocysteine methyltransferase: MTR (136286826).
- Tetrahydrofolate <=> 5,10-Methylenetetrahydrofolate. [Protein]-S8-aminomethyldihydrolipoyllysine + Tetrahydrofolate <=> Dihydrolipoylprotein + 5,10-Methylenetetrahydrofolate + Ammonia (R04125, EC 2.1.2.10). Catalysed by glycine cleavage system T protein (aminomethyltransferase): AMT (136296206).
- 5,10-Methylenetetrahydrofolate => 5-Methyltetrahydrofolate. 5-Methyltetrahydrofolate + NADP+ <=> 5,10-Methylenetetrahydrofolate + NADPH + H+ (R01224, EC 1.5.1.53). Catalysed by methylenetetrahydrofolate reductase (NADPH): MTHFR (136300708).
- Dihydrofolate <=> Tetrahydrofolate. Tetrahydrofolate + NAD+ <=> Dihydrofolate + NADH + H+ (R00936, EC 1.5.1.3). Catalysed by dihydrofolate reductase: DHFR (136288590).
- Dihydrofolate <=> Tetrahydrofolate. Tetrahydrofolate + NADP+ <=> Dihydrofolate + NADPH + H+ (R00939, EC 1.5.1.3). Catalysed by dihydrofolate reductase: DHFR.
- 5,10-Methenyltetrahydrofolate => Folinic acid. Folinic acid <=> 5,10-Methenyltetrahydrofolate + H2O (R02300, EC 2.1.2.10). Catalysed by glycine cleavage system T protein (aminomethyltransferase): AMT.
- Folinic acid => 5,10-Methenyltetrahydrofolate. ATP + Folinic acid + H+ <=> ADP + Orthophosphate + 5,10-Methenyltetrahydrofolate (R02301, EC 6.3.3.2). Catalysed by 5-formyltetrahydrofolate cyclo-ligase: MTHFS (136296968).
- 5,10-Methenyltetrahydrofolate => Tetrahydrofolate. 5'-Phosphoribosylglycinamide + 5,10-Methenyltetrahydrofolate + H2O <=> 5'-Phosphoribosyl-N-formylglycinamide + Tetrahydrofolate (R04326, EC 2.1.2.2). Catalysed by phosphoribosylamine--glycine ligase / phosphoribosylglycinamide formyltransferase / phosphoribosylformylglycinamidine cyclo-ligase: GART (136285712), 136285714.
- 10-Formyltetrahydrofolate => Tetrahydrofolate. 10-Formyltetrahydrofolate + NADP+ + H2O <=> Tetrahydrofolate + CO2 + NADPH + H+ (R00941, EC 1.5.1.6). Catalysed by formyltetrahydrofolate dehydrogenase: ALDH1L2 (136289802).
- 10-Formyltetrahydrofolate <=> Tetrahydrofolate. 10-Formyltetrahydrofolate + 5'-Phosphoribosylglycinamide <=> Tetrahydrofolate + 5'-Phosphoribosyl-N-formylglycinamide (R04325, EC 2.1.2.2). Catalysed by phosphoribosylamine--glycine ligase / phosphoribosylglycinamide formyltransferase / phosphoribosylformylglycinamidine cyclo-ligase: GART, 136285714.
- 10-Formyltetrahydrofolate <=> Tetrahydrofolate. 10-Formyltetrahydrofolate + 1-(5'-Phosphoribosyl)-5-amino-4-imidazolecarboxamide <=> Tetrahydrofolate + 1-(5'-Phosphoribosyl)-5-formamido-4-imidazolecarboxamide (R04560, EC 2.1.2.3). Catalysed by phosphoribosylaminoimidazolecarboxamide formyltransferase / IMP cyclohydrolase: ATIC (136293095).
- Glycine + S-Adenosyl-L-methionine => Sarcosine + S-Adenosyl-L-homocysteine. S-Adenosyl-L-methionine + Glycine <=> S-Adenosyl-L-homocysteine + Sarcosine (R00367, EC 2.1.1.20). Catalysed by glycine N-methyltransferase: GNMT (136286245).
- Folate => Tetrahydrofolate. Tetrahydrofolate + 2 NAD+ <=> Folate + 2 NADH + 2 H+ (R00937, EC 1.5.1.3). Catalysed by dihydrofolate reductase: DHFR.
- Folate => Tetrahydrofolate. Tetrahydrofolate + 2 NADP+ <=> Folate + 2 NADPH + 2 H+ (R00940, EC 1.5.1.3). Catalysed by dihydrofolate reductase: DHFR.
- Folate <=> Dihydrofolate. Dihydrofolate + NAD+ <=> Folate + NADH + H+ (R02235, EC 1.5.1.3). Catalysed by dihydrofolate reductase: DHFR.
- Folate <=> Dihydrofolate. Dihydrofolate + NADP+ <=> Folate + NADPH + H+ (R02236, EC 1.5.1.3). Catalysed by dihydrofolate reductase: DHFR.

Other genes on the map:
- DLD (136289271): dihydrolipoyl dehydrogenase [K00382; EC 1.8.1.4]
- GCSH (136295925): glycine cleavage system H protein [K02437]

Name of this pathway: One carbon pool by folate - Chamaea fasciata (wrentit)
KEGG pathway cfai00670
Class: Metabolism > Metabolism of cofactors and vitamins

Modules complete in this genome:
- Betaine biosynthesis, choline => betaine (M00555)
- Betaine metabolism, animals, betaine => glycine (M00974)
